Organism: Hirschia baltica ATCC 49814. Proteins placed by automatic annotation (unreviewed entries).

Sub-pathway: CO(2) and NH(3) from urea (urease route)
Step 1 of 1: urease (EC 3.5.1.5). Genes: ureC (Hbal_2730, C6XQA4), ureB (Hbal_2731, C6XQA5), ureA (Hbal_2733, C6XQA7)
  urea + 2 H2O + H(+) = hydrogencarbonate + 2 NH4(+) [RHEA:20557]

Pathway: urea degradation (nitrogen metabolism) in Hirschia baltica ATCC 49814.
